S phase

Organism: Camelina sativa
Source: Plant Reactome R-CST-9675781; GO: mitotic S phase (GO:0000084)

Inferred computationally, by protein orthology, from the curated rice pathway; names of forms and residue numbers follow that pathway's proteins.

Parent pathway: Mitosis
Child pathways:
- Synthesis of DNA

Participating genes (sub-pathways included) (100): Csa01g029830, Csa01g034610, Csa02g034980, Csa02g072650, Csa02g075590, Csa03g010780, Csa03g011570, Csa03g011700, Csa03g012280, Csa03g025550, Csa03g047210, Csa05g034610, Csa05g034620, Csa05g081230, Csa06g015140, Csa06g027010, Csa07g011210, Csa07g014890, Csa08g015270, Csa08g024420, Csa08g027940, Csa10g026600, Csa11g065720, Csa11g069970, Csa11g103840, Csa12g028220, Csa12g028230, Csa13g025360, Csa13g025470, Csa13g034570, Csa13g036120, Csa13g055220, Csa14g008780, Csa14g010360, Csa15g016460, Csa15g072250, Csa16g009940, Csa16g027110, Csa16g050310, Csa17g010750, Csa17g011580, Csa17g071180, Csa18g003750, Csa18g008780, Csa18g037570, Csa19g016740, Csa19g041110, Csa19g053690, Csa20g034530, Csa20g052910, Csa20g055440, Csa20g079420, LOC104700546, LOC104701369, LOC104702530, LOC104703199, LOC104703425, LOC104706490, LOC104707896, LOC104710172, LOC104711813, LOC104712182, LOC104713414, LOC104713651, LOC104714133, LOC104714360, LOC104714668, LOC104723203, LOC104725388, LOC104727025, LOC104739397, LOC104742190, LOC104743879, LOC104747059, LOC104747252, LOC104749924, LOC104750561, LOC104751642, LOC104752983, LOC104755070, LOC104756506, LOC104760888, LOC104762855, LOC104766424, LOC104766943, LOC104768141, LOC104770522, LOC104771642, LOC104773941, LOC104776681, LOC104781113, LOC104781432, LOC104782708, LOC104785163, LOC104787735, LOC104787776, LOC104789216, LOC104789934, LOC104791838, LOC104793129